One subsystem of EMBL GEMs Jeotgalibaca dankookensis EX 07, a genome-scale metabolic model of Jeotgalibaca dankookensis EX 07: 11 reactions and 13 genes.
The model file names no subsystems; reactions are grouped by the subsystem or pathway that their identifiers have in BiGG, VMH, KEGG or MetaCyc, so a group may be only a fragment of its pathway.

reaction | equation | compartment | EC | gene rule | PMID
Acetate kinase | Acetate + ATP <=> Acetyl phosphate + ADP | cytosol | 2.7.2.15 | WP_062467644.1 | -
Phosphotransacetylase | Acetyl-CoA + Phosphate <=> Acetyl phosphate + CoA | cytosol | 2.3.1.8 | WP_062468719.1 | -
Lactate racemase | L-Lactate <=> D-Lactate | cytosol | 5.1.2.1 | - | -
D-lactate dehydrogenase | D-Lactate + NAD+ <=> H+ + NADH + Pyruvate | cytosol | 1.1.1.28 | WP_062468890.1 | -
Pyruvate formate lyase | CoA + Pyruvate => Acetyl-CoA + Formate | cytosol | 2.3.1.54 | WP_062469730.1 or (WP_062469730.1 and WP_062470443.1) | -
Acetaldehyde dehydrogenase (acetylating) | Acetaldehyde + CoA + NAD+ <=> Acetyl-CoA + H+ + NADH | cytosol | 1.2.1.10 | WP_062467739.1 or WP_062468392.1 | -
Pyruvate Oxidase (2) | H+ + H2O + 1.5 O2 + Phosphate + Pyruvate => Acetyl phosphate + CO2 + 2 Hydrogen peroxide | cytosol | - | WP_062470207.1 | -
D-Lactaldehyde NAD+ oxidoreductase (glutathione-formylating) | Reduced glutathione + D-Lactaldehyde + NAD+ <=> H+ + (R)-S-Lactoylglutathione + NADH | cytosol | - | WP_062468920.1 | -
Oxaloacetate decarboxylase | H+ + Oxaloacetate => CO2 + Pyruvate | cytosol | 4.1.1.3 | WP_062469780.1 or (WP_062469780.1 and WP_062469789.1) | -
Alcohol dehydrogenase  reverse rxn  acetaldehyde   ethanol | Acetaldehyde + H+ + NADH => Ethanol + NAD+ | cytosol | 1.1.1.71 | WP_062472010.1 | -
Alcohol dehydrogenase (ethanol) | Ethanol + NAD+ <=> Acetaldehyde + H+ + NADH | cytosol | 1.1.1.71 | WP_062468406.1 or WP_062468920.1 or WP_062472010.1 | -

Subsystem: Pyruvate metabolism